Pathway: Other types of O-glycan biosynthesis - Dermabacter vaginalis
KEGG pathway dva00514
Organism: Dermabacter vaginalis (Prokaryotes > Bacteria > Actinomycetota > Dermabacter)
Derived from the reference map by orthology, which does not show that the pathway is active here.
Only part of this genome's gene assignments is listed here.
Class: Metabolism > Glycan biosynthesis and metabolism

Reactions:
- Dolichyl phosphate D-mannose + [Protein]-L-serine <=> Dolichyl phosphate + G13027 (R07620, EC 2.4.1.109). Catalysed by dolichyl-phosphate-mannose-protein mannosyltransferase: DAD186_08930.
